Organism: Arabis alpina
Source: PlantRegMap
Method: promoter motif matches that lie in conserved elements or pass the FunTFBS conservation filter

Targets with a functional binding site (FunTFBS) (128):
AALP_AA1G003000, AALP_AA1G062800, AALP_AA1G063200, AALP_AA1G073200, AALP_AA1G073300, AALP_AA1G085500, AALP_AA1G132000, AALP_AA1G166400, AALP_AA1G190900, AALP_AA1G191000, AALP_AA1G202300, AALP_AA1G209400, AALP_AA1G219800, AALP_AA1G219900, AALP_AA1G267100, AALP_AA1G301500, AALP_AA1G320600, AALP_AA1G330400, AALP_AA1G330500, AALP_AA2G053600, AALP_AA2G055300, AALP_AA2G094400, AALP_AA2G136900, AALP_AA2G154300, AALP_AA2G172000,
AALP_AA2G192600, AALP_AA2G213900, AALP_AA2G231000, AALP_AA2G231100, AALP_AA2G235200, AALP_AA2G235600, AALP_AA3G006400, AALP_AA3G043400, AALP_AA3G049500, AALP_AA3G074600, AALP_AA3G075700, AALP_AA3G079100, AALP_AA3G164100, AALP_AA3G183200, AALP_AA3G197000, AALP_AA3G204800, AALP_AA3G223600, AALP_AA3G271900, AALP_AA3G295700, AALP_AA3G323500, AALP_AA3G326900, AALP_AA3G342000, AALP_AA3G365000, AALP_AA4G000400, AALP_AA4G009100,
AALP_AA4G013100, AALP_AA4G013200, AALP_AA4G045700, AALP_AA4G072000, AALP_AA4G086600, AALP_AA4G127400, AALP_AA4G158300, AALP_AA4G168200, AALP_AA4G168300, AALP_AA4G171900, AALP_AA4G178400, AALP_AA4G187400, AALP_AA4G211600, AALP_AA4G213500, AALP_AA4G213900, AALP_AA4G236300, AALP_AA4G238500, AALP_AA4G250200, AALP_AA4G267900, AALP_AA5G091300, AALP_AA5G167500, AALP_AA5G232400, AALP_AA5G232900, AALP_AA5G248800, AALP_AA5G248900,
AALP_AA5G283200, AALP_AA5G285500, AALP_AA5G286200, AALP_AA5G286300, AALP_AA6G025200, AALP_AA6G105600, AALP_AA6G159100, AALP_AA6G181000, AALP_AA6G223800, AALP_AA6G264000, AALP_AA6G270400, AALP_AA6G349300, AALP_AA7G004100, AALP_AA7G004200, AALP_AA7G013000, AALP_AA7G082100, AALP_AA7G087000, AALP_AA7G201800, AALP_AA7G243400, AALP_AA7G268600, AALP_AA7G273100, AALP_AA7G276700, AALP_AA8G013800, AALP_AA8G016200, AALP_AA8G037100,
AALP_AA8G069900, AALP_AA8G073500, AALP_AA8G083600, AALP_AA8G084600, AALP_AA8G094800, AALP_AA8G094900, AALP_AA8G130800, AALP_AA8G157500, AALP_AA8G176700, AALP_AA8G223000, AALP_AA8G246800, AALP_AA8G263100, AALP_AA8G299600, AALP_AA8G348300, AALP_AA8G366900, AALP_AA8G395800, AALP_AA8G439800, AALP_AA8G439900, AALP_AA8G455800, AALP_AA8G460800, AALP_AA8G489400, AALP_AA8G503100, AALP_AA8G508200, AALP_AA8G508700, AALP_AAs42301U000600,
AALP_AAs59949U000300, AALP_AAs61778U000200, AALP_AAs66747U000600

Targets with a motif in a conserved element (288):
AALP_AA1G007300, AALP_AA1G007500, AALP_AA1G009000, AALP_AA1G010800, AALP_AA1G019100, AALP_AA1G020800, AALP_AA1G034300, AALP_AA1G042300, AALP_AA1G045800, AALP_AA1G047200, AALP_AA1G049800, AALP_AA1G071500, AALP_AA1G076400, AALP_AA1G076600, AALP_AA1G080300, AALP_AA1G105600, AALP_AA1G134400, AALP_AA1G137900, AALP_AA1G148600, AALP_AA1G150800, AALP_AA1G153000, AALP_AA1G153100, AALP_AA1G161400, AALP_AA1G185400, AALP_AA1G210000,
AALP_AA1G214000, AALP_AA1G215800, AALP_AA1G232100, AALP_AA1G232200, AALP_AA1G240200, AALP_AA1G244800, AALP_AA1G253300, AALP_AA1G277100, AALP_AA1G279700, AALP_AA1G292500, AALP_AA1G305600, AALP_AA1G313300, AALP_AA1G313400, AALP_AA1G313800, AALP_AA1G350100, AALP_AA2G002300, AALP_AA2G074000, AALP_AA2G095900, AALP_AA2G102700, AALP_AA2G108300, AALP_AA2G115800, AALP_AA2G128700, AALP_AA2G131100, AALP_AA2G151500, AALP_AA2G166500,
AALP_AA2G171900, AALP_AA2G185700, AALP_AA2G206600, AALP_AA2G212200, AALP_AA2G212300, AALP_AA2G217000, AALP_AA2G221700, AALP_AA2G239400, AALP_AA2G247500, AALP_AA3G008600, AALP_AA3G011300, AALP_AA3G011400, AALP_AA3G013800, AALP_AA3G027500, AALP_AA3G069000, AALP_AA3G075500, AALP_AA3G091100, AALP_AA3G093200, AALP_AA3G099600, AALP_AA3G100500, AALP_AA3G100600, AALP_AA3G101900, AALP_AA3G102700, AALP_AA3G109300, AALP_AA3G109400,
AALP_AA3G127600, AALP_AA3G128300, AALP_AA3G130000, AALP_AA3G132900, AALP_AA3G133500, AALP_AA3G161600, AALP_AA3G164200, AALP_AA3G170600, AALP_AA3G175000, AALP_AA3G176100, AALP_AA3G176700, AALP_AA3G179100, AALP_AA3G181200, AALP_AA3G181300, AALP_AA3G189500, AALP_AA3G195900, AALP_AA3G207800, AALP_AA3G207900, AALP_AA3G209100, AALP_AA3G259400, AALP_AA3G276400, AALP_AA3G304000, AALP_AA3G315300, AALP_AA3G337400, AALP_AA3G348200,
AALP_AA3G367100, AALP_AA3G375800, AALP_AA4G019600, AALP_AA4G034600, AALP_AA4G062500, AALP_AA4G081600, AALP_AA4G091400, AALP_AA4G116300, AALP_AA4G122500, AALP_AA4G122900, AALP_AA4G128500, AALP_AA4G135000, AALP_AA4G146500, AALP_AA4G151400, AALP_AA4G155900, AALP_AA4G157900, AALP_AA4G162500, AALP_AA4G174400, AALP_AA4G182500, AALP_AA4G198300, AALP_AA4G199100, AALP_AA4G216100, AALP_AA4G217600, AALP_AA4G220300, AALP_AA4G239600,
AALP_AA4G256600, AALP_AA4G258200, AALP_AA4G265100, AALP_AA4G270600, AALP_AA5G000900, AALP_AA5G033200, AALP_AA5G070400, AALP_AA5G122700, AALP_AA5G133100, AALP_AA5G139100, AALP_AA5G139200, AALP_AA5G140000, AALP_AA5G145500, AALP_AA5G145600, AALP_AA5G148500, AALP_AA5G148600, AALP_AA5G169700, AALP_AA5G169800, AALP_AA5G189400, AALP_AA5G201600, AALP_AA5G222800, AALP_AA5G225100, AALP_AA5G232700, AALP_AA5G238900, AALP_AA5G243000,
AALP_AA5G251800, AALP_AA5G251900, AALP_AA5G256500, AALP_AA5G259800, AALP_AA5G265300, AALP_AA5G267600, AALP_AA5G279400, AALP_AA5G281900, AALP_AA5G282500, AALP_AA5G290100, AALP_AA6G015200, AALP_AA6G016300, AALP_AA6G027700, AALP_AA6G028800, AALP_AA6G042600, AALP_AA6G046700, AALP_AA6G058300, AALP_AA6G100000, AALP_AA6G103400, AALP_AA6G106000, AALP_AA6G151200, AALP_AA6G170300, AALP_AA6G183300, AALP_AA6G189300, AALP_AA6G214800,
AALP_AA6G215500, AALP_AA6G292900, AALP_AA6G303800, AALP_AA6G313600, AALP_AA6G318400, AALP_AA6G331800, AALP_AA6G332800, AALP_AA6G333300, AALP_AA6G335400, AALP_AA7G011200, AALP_AA7G059100, AALP_AA7G070700, AALP_AA7G077800, AALP_AA7G102400, AALP_AA7G118200, AALP_AA7G129900, AALP_AA7G150700, AALP_AA7G193300, AALP_AA7G200500, AALP_AA7G201900, AALP_AA7G206900, AALP_AA7G208000, AALP_AA7G213900, AALP_AA7G219300, AALP_AA7G224400,
AALP_AA7G232800, AALP_AA7G233100, AALP_AA7G242800, AALP_AA7G245600, AALP_AA7G251800, AALP_AA7G258100, AALP_AA7G260800, AALP_AA7G260900, AALP_AA7G264200, AALP_AA7G277100, AALP_AA8G003400, AALP_AA8G004100, AALP_AA8G005000, AALP_AA8G005500, AALP_AA8G010600, AALP_AA8G011500, AALP_AA8G021400, AALP_AA8G021500, AALP_AA8G022100, AALP_AA8G022200, AALP_AA8G038800, AALP_AA8G039900, AALP_AA8G043400, AALP_AA8G046000, AALP_AA8G058700,
AALP_AA8G066300, AALP_AA8G069000, AALP_AA8G076100, AALP_AA8G076200, AALP_AA8G076800, AALP_AA8G086500, AALP_AA8G086600, AALP_AA8G102200, AALP_AA8G113000, AALP_AA8G132500, AALP_AA8G148500, AALP_AA8G167300, AALP_AA8G170000, AALP_AA8G199200, AALP_AA8G210500, AALP_AA8G219700, AALP_AA8G237600, AALP_AA8G237700, AALP_AA8G284600, AALP_AA8G301300, AALP_AA8G301400, AALP_AA8G320200, AALP_AA8G328100, AALP_AA8G335600, AALP_AA8G342100,
AALP_AA8G343800, AALP_AA8G349300, AALP_AA8G358500, AALP_AA8G359000, AALP_AA8G361900, AALP_AA8G362000, AALP_AA8G364800, AALP_AA8G368800, AALP_AA8G394100, AALP_AA8G398800, AALP_AA8G399200, AALP_AA8G444500, AALP_AA8G448400, AALP_AA8G464600, AALP_AA8G465100, AALP_AA8G468800, AALP_AA8G470700, AALP_AA8G470800, AALP_AA8G473800, AALP_AA8G475500, AALP_AA8G485200, AALP_AA8G487100, AALP_AA8G492400, AALP_AA8G499500, AALP_AA8G505800,
AALP_AA8G511800, AALP_AA8G511900, AALP_AA8G512100, AALP_AA8G515900, AALP_AAs50253U000100, AALP_AAs50448U000500, AALP_AAs63430U000100, AALP_AAs66918U000100, AALP_AAs71746U000200, AALP_AAs72355U000200, AALP_AAs72355U000300, AALP_AAs73268U000100, TOP6A

Regulon: AALP_AA2G231000 targets
